One subsystem of Gut microbiome atlas model msp_1391, a genome-scale metabolic model of unclassified Phascolarctobacterium (metagenomic species pangenome msp_1391): 4 reactions.
The model file names no subsystems; reactions are grouped by the subsystem or pathway that their identifiers have in BiGG, VMH, KEGG or MetaCyc, so a group may be only a fragment of its pathway.

reaction | equation | compartment | EC | gene rule | PMID
3'-Phospho-5'-adenylyl sulfate 3'(2')-phosphohydrolase | H2O + 3-phosphoadenylylsulfate -> Phosphate + H+ + APS | cytosol | 3.1.3.7 | - | -
adenosine 3',5'-bisphosphate,sulfite:oxidized-thioredoxin oxidoreductase | 3-phosphoadenylylsulfate + trdrd -> Adenosine 3-5-bisphosphate + Sulfite + trdox | cytosol | 1.8.4.8 | - | -
Sulfite:oxygen oxidoreductase | H2O + O2 + Sulfite -> H2O2 + Sulfate + H+ | cytosol | 1.8.3.1 | - | -
hydrogen-sulfide:NADP+ oxidoreductase | 3 NADPH + 4 H+ + Sulfite -> 3 H2O + 3 NADP + H2S | cytosol | 1.8.1.2, 1.8.2.2 | - | -

Subsystem: Sulfur metabolism